Organism: Solanum lycopersicum
Source: MapMan bin assignment (PLAZA 5.0)

Genes assigned to this bin (15):
- Solyc07g053810.3
- Solyc05g053240.4
- LOC101262615 (squamosa promoter-binding-like protein 6)
- LOC101246055 (squamosa promoter-binding-like protein 12)
- LOC101266455 (squamosa promoter-binding-like protein 8)
- Solyc04g064470.2
- LOC101246959 (squamosa promoter-binding-like protein 7)
- LOC101250753 (squamosa promoter-binding-like protein 9)
- Solyc10g018780.3
- Solyc12g038520.3
- LOC101251286 (teosinte glume architecture 1)
- SPL-CNR (SQUAMOSA promoter binding protein-like)
- Solyc10g009080.4
- LOC101258473 (squamosa promoter-binding-like protein 3)
- LOC101245642 (squamosa promoter-binding-like protein 3)

MapMan bin: RNA biosynthesis > transcriptional regulation > transcription factor (SBP)
Identifier: 15.5.18
Parent bin: RNA biosynthesis > transcriptional regulation
